Gut microbiome atlas model msp_1880: D-Alanine metabolism
Organism: unclassified Phascolarctobacterium (metagenomic species pangenome msp_1880)
3 reactions.
The model file names no subsystems; reactions are grouped by the subsystem or pathway that their identifiers have in BiGG, VMH, KEGG or MetaCyc, so a group may be only a fragment of its pathway.

1. L-Alanine racemase (rxn00283), EC 5.1.1.1
   L-Alanine <=> D-Alanine  (cytosol)

2. D-Alanine:2-oxoglutarate aminotransferase (rxn00849), EC 2.6.1.21
   2-Oxoglutarate + D-Alanine <=> Pyruvate + D-Glutamate  (cytosol)

3. D-AlanineD-Alanine ligase (ADP-forming) (rxn00851), EC 6.3.2.4
   ATP + 2 D-Alanine => ADP + Phosphate + H+ + Ala-Ala  (cytosol)